Lysine metabolism in Litorimicrobium taeanense DSM 22007
Subsystem of EMBL GEMs Litorimicrobium taeanense DSM 22007, a genome-scale metabolic model of Litorimicrobium taeanense DSM 22007. It holds 16 reactions and 9 genes.
The model file names no subsystems; reactions are grouped by the subsystem or pathway that their identifiers have in BiGG, VMH, KEGG or MetaCyc, so a group may be only a fragment of its pathway.

reaction | equation | compartment | EC | gene rule | PMID
Lysine oxygenase | L-Lysine + O2 => CO2 + H+ + H2O + 5-Aminopentanamide | cytosol | 1.13.12.2 | - | -
APENTAMAH | H2O + 5-Aminopentanamide => 5-Aminopentanoate + Ammonia | cytosol | 3.5.1.30 | WP_090269973.1 | -
5-aminopentanoate:2-oxoglutarate aminotransferase | 2-Oxoglutarate + 5-Aminopentanoate <=> L-Glutamate + 5-Oxopentanoate | cytosol | 2.6.1.48 | - | -
2 aminoadipate transaminase | L-Glutamate + 2 Oxoadipate <=> 2-Oxoglutarate + L 2 Aminoadipate | cytosol | 2.6.1.39 | - | -
D Lysine2 oxoglutarate aminotransferase | 2-Oxoglutarate + D-Lysine <=> D-Glutamate + 6-Amino-2-oxohexanoate | cytosol | - | - | -
PPD2CSPp spontaneous cyclization reaction | 6-Amino-2-oxohexanoate <=> H2O + Delta1-Piperideine-2-carboxylate | cytosol | - | - | -
L PipecolateNADP 2 oxidoreductase | H+ + NADPH + Delta1-Piperideine-2-carboxylate => NADP+ + L-Pipecolate | cytosol | 1.5.1.21 | - | -
L Pipecolateoxygen 1 6 oxidoreductase | O2 + L-Pipecolate => H+ + Hydrogen peroxide + 2,3,4,5-Tetrahydropyridine-2-carboxylate | cytosol | 1.5.3.7 | WP_090269937.1 | -
AAPSAS | H+ + H2O + 2,3,4,5-Tetrahydropyridine-2-carboxylate <=> L 2 Aminoadipate 6 semialdehyde | cytosol | 1.2.1.31, 1.4.1.18 | - | -
L-aminoadipate-semialdehyde dehydrogenase (NADH) | H2O + NAD+ + L 2 Aminoadipate 6 semialdehyde => 2 H+ + NADH + L 2 Aminoadipate | cytosol | 1.2.1.31 | - | -
Glutarate-semialdehyde:NAD+ oxidoreductase | H2O + NAD+ + 5-Oxopentanoate => 2 H+ + NADH + Glutarate | cytosol | 1.2.1.20 | WP_090268291.1 or WP_090268828.1 or WP_090269744.1 | -
Glutaryl-CoA synthetase | ATP + CoA + Glutarate => ADP + Phosphate + Glutaryl-CoA | cytosol | 6.2.1.6 | WP_090269180.1 | -
Glutaryl-CoA dehydrogenase (citosol) | FAD + H+ + Glutaryl-CoA => Crotonoyl-CoA + CO2 + FADH2 | cytosol | 1.3.99.7 | WP_090267325.1 | -
Lysine racemase | L-Lysine <=> D-Lysine | cytosol | 5.1.1.9 | - | -
2 Oxoadipatelipoamde 2 oxidoreductase decarboxylating and acceptor succinylating | H+ + 2 Oxoadipate + Lipoamide => CO2 + S-Glutaryldihydrolipoamide | cytosol | 1.2.4.2 | WP_090269183.1 | -
Glutaryl CoAdihydrolipoamide S succinyltransferase | CoA + S-Glutaryldihydrolipoamide => Dihydrolipoamide + Glutaryl-CoA | cytosol | 2.3.1.61 | WP_090269182.1 | -

Genes: WP_090269973.1, WP_090269180.1, WP_090269182.1, WP_090267325.1, WP_090269937.1, WP_090269183.1, WP_090268291.1, WP_090268828.1, WP_090269744.1